Organism: Mus musculus (translated from human by orthology)
Evidence: text mining, prediction, high-throughput screens or automatic expansion of pathway diagrams; not curated as such by hand

Text-mined or predicted regulation:
Anxa7 (Annexin A7) acts on [this gene product] [REACH, RLIMS-P, Sparser; PMID 26918348, 31242404]
Rora (Nuclear receptor ROR-alpha) represses transcription of [this gene product] [GEREDB; PMID 12168086]
Snai1 (Zinc finger protein SNAI1) induces transcription of [this gene product] [ExTRI; PMID 23878399]
Zkscan3 induces transcription of [this gene product] [ExTRI; PMID 18940803]
Transcription factors without a cited paper, each regulates transcription of [this gene product]: Batf, Bcl11a, Chd2, E2f6, Ebf1, Ep300, Irf4, Mef2a, Mef2c, Nanog, Nfkb1, Pax5, Rxra, Sp1, Spi1, Srf, Tcf12, Usf1, Usf2 [ENCODE-distal]; Ctcf, Egr1 [ENCODE-distal, PAZAR, DoRothEA confidence D]; E2f4, Esr1, Foxa1, Hnf4a, Mitf, Stat1, Tfap2c, Znf263 [PAZAR, DoRothEA confidence D]; Kdm5b, Klf13, Klf5, Mbd1, Mbd3, Mnt, Nr2f1, Prdm14, Srebf2, Tp63, Zbtb7a [ReMap, DoRothEA confidence D]

Target: Itgb4
Identifier: A2A864